# TGF-beta signaling pathway - Balaenoptera musculus (blue whale)
KEGG pathway bmus04350
Organism: Balaenoptera musculus (blue whale) (Eukaryotes > Animals > Mammals > Artiodactyla)
Derived from the reference map by orthology, which does not show that the pathway is active here.
Class: Environmental Information Processing > Signal transduction

Interactions and regulation (reference wiring, genes placed by orthology)
BMP2/BMP4/BMP6 activates BMPR1A/BMPR1B/ACVR1.
BMPR1A/BMPR1B/ACVR1 activates SMAD1/SMAD5/SMAD9 by phosphorylation.
BMPR1A/BMPR1B/ACVR1 binds BMPR2/ACVR2A and the complex of HJV + NEO1.
INHBB activates BMPR1A/BMPR1B/ACVR1.
The complex of SMAD4 + SMAD1/SMAD5/SMAD9 induces expression of HAMP.
The complex of Fe3+ + 118893859 [TF]/118894500 [TF] activates TFRC.
TFRC activates TFR2.
TFR2 binds HJV.
Fe3+ binds 118893859 [TF]/118894500 [TF].
NEO1 binds HJV.
RGMA/RGMB binds BMPR1A/BMPR1B/ACVR1.
SMAD1/SMAD5/SMAD9 activates SMAD4.
GREM1 inhibits BMP2 group (BMP2, BMP4, BMP5, BMP6, BMP7, BMP8B, GDF5, GDF6, GDF7, AMH, 118886240 [BMP8]).
BMP2 group activates BMPR2/AMHR2.
118882097 [NBL1] inhibits BMP2 group.
CHRD inhibits BMP2 group.
BMP2/BMP4 activates BMPR1A/BMPR1B/ACVR1.
NOG inhibits BMP2 group.
BAMBI inhibits BMPR1A/BMPR1B/ACVR1.
The complex of SMAD4 + SMAD1/SMAD5/SMAD9 induces expression of ID1 group (ID1, ID2, ID3, ID4).
MAPK3/MAPK1 inhibits SMAD1/SMAD5/SMAD9 and SMAD2/SMAD3.
SMAD2/SMAD3 activates SMAD4.
TMEM53 inhibits SMAD1/SMAD5/SMAD9.
LEMD3 inhibits SMAD1/SMAD5/SMAD9 and SMAD2/SMAD3.
THBS1 inhibits LTBP1.
LTBP1 inhibits TGFB1/TGFB2/TGFB3.
TGFB1/TGFB2/TGFB3 activates TGFBR2.
TGFBR2 activates RHOA and PPP2R1A group (PPP2R1A, PPP2R1B, PPP2CB, PPP2CA, 118888619 [PPP2C]).
PPP2R1A group activates RPS6KB1/RPS6KB2 by dephosphorylation.
RHOA activates ROCK1.
DCN inhibits TGFB1/TGFB2/TGFB3.
IFNG indirectly activates SMAD6.
SMAD6 inhibits SMAD2/SMAD3 and SMAD1/SMAD5/SMAD9.
SMAD6 binds SMURF1/SMURF2.
SMURF1/SMURF2 inhibits the complex of TGFBR2 + TGFBR1.
TNF indirectly activates SMAD6.
BAMBI inhibits TGFBR1.
TGFBR1 activates SMAD2/SMAD3 by phosphorylation.
ZFYVE9/ZFYVE16 dissociates from SMAD2/SMAD3.
The complex of SMAD4 + SMAD2/SMAD3 activates the complex of TFDP1 + E2F5/E2F4 + RBL1.
The complex of TFDP1 + E2F5/E2F4 + RBL1 represses expression of MYC.
MYC inhibits CDKN2B.
The complex of SKP1/118881395 [SKP1]/118899610 [SKP1] + CUL1/118900952 [CUL1] + RBX1/118888805 [RBX1] inhibits SMAD2/SMAD3.
SKI binds the complex of NCOR1 + SKIL/118902196 [SKIL] + HDAC1/HDAC2 + SIN3A.
The complex of SKI + NCOR1 + SKIL/118902196 [SKIL] + HDAC1/HDAC2 + SIN3A inhibits SMAD4.
FMOD inhibits TGFB1/TGFB2/TGFB3.
EMP3 binds TGFBR2.
LRRC32/NRROS activates TGFB1/TGFB2/TGFB3 by binding.
TGIF1/TGIF2 inhibits SMAD2/SMAD3.
The complex of SP1 + CREBBP/EP300 induces expression of CDKN2B.
FST inhibits INHBA group (INHBA, INHBB, INHBC, INHBE).
INHBA group activates ACVR2A/ACVR2B.
INHBA group inhibits TGFB1/TGFB2/TGFB3 and NODAL.
NODAL activates ACVR2A/ACVR2B.
118892451 [LEFTY]/118905941 [LEFTY] inhibits TGFB1/TGFB2/TGFB3 and NODAL.
IGSF1 inhibits ACVR1/ACVR1B.
ACVR1/ACVR1B activates SMAD2/SMAD3 by phosphorylation.
BAMBI inhibits ACVR1/ACVR1B.
ACVR1B/ACVR1C activates SMAD2/SMAD3 by phosphorylation.
The complex of SMAD4 + SMAD2/SMAD3 induces expression of PITX2.

Genes
118881395: S-phase kinase-associated protein 1-like [K03094]
SKP1 (118892103): S-phase kinase-associated protein 1 [K03094]
118899610: S-phase kinase-associated protein 1-like [K03094]
TNF (118903810): tumor necrosis factor [K03156]
CUL1 (118900747): cullin-1 [K03347]
118900952: cullin-1-like [K03347]
PPP2R1A (118885093): serine/threonine-protein phosphatase 2A 65 kDa regulatory subunit A alpha isoform [K03456]
PPP2R1B (118899952): serine/threonine-protein phosphatase 2A 65 kDa regulatory subunit A beta isoform isoform X1 [K03456]
118888805: E3 ubiquitin-protein ligase RBX1-like [K03868; EC 2.3.2.32]
RBX1 (118902305): E3 ubiquitin-protein ligase RBX1 [K03868; EC 2.3.2.32]
MAPK3 (118880663): mitogen-activated protein kinase 3 isoform X1 [K04371; EC 2.7.11.24]
MAPK1 (118906690): mitogen-activated protein kinase 1 [K04371; EC 2.7.11.24]
MYC (118883580): myc proto-oncogene protein isoform X1 [K04377]
PPP2CB (118887909): serine/threonine-protein phosphatase 2A catalytic subunit beta isoform [K04382; EC 3.1.3.16]
118888619: serine/threonine-protein phosphatase 2A catalytic subunit beta isoform-like [K04382; EC 3.1.3.16]
PPP2CA (118892240): serine/threonine-protein phosphatase 2A catalytic subunit alpha isoform [K04382; EC 3.1.3.16]
TGFBR2 (118903439): TGF-beta receptor type-2 [K04388; EC 2.7.11.30]
CREBBP (118880655): LOW QUALITY PROTEIN: CREB-binding protein [K04498; EC 2.3.1.48]
EP300 (118901698): histone acetyltransferase p300 isoform X1 [K04498; EC 2.3.1.48]
SMAD2 (118906922): mothers against decapentaplegic homolog 2 isoform X1 [K04500]
SMAD4 (118906696): mothers against decapentaplegic homolog 4 [K04501]
RHOA (118903118): transforming protein RhoA [K04513]
ROCK1 (118879889): rho-associated protein kinase 1 [K04514; EC 2.7.11.39]
NCOR1 (118886152): nuclear receptor co-repressor 1 [K04650]
CHRD (118895013): chordin [K04657]
NOG (118886097): noggin [K04658]
DCN (118902436): decorin [K04660]
FST (118893332): follistatin [K04661]
BMP4 (118891260): LOW QUALITY PROTEIN: bone morphogenetic protein 4 [K04662]
BMP5 (118903065): bone morphogenetic protein 5 [K04663]
GDF5 (118881778): growth differentiation factor 5 [K04664]
AMH (118891708): anti-mullerian hormone [K04665]
NODAL (118882698): nodal homolog isoform X1 [K04666]
INHBA (118901048): inhibin beta A chain [K04667]
118892451: LOW QUALITY PROTEIN: left-right determination factor 2-like [K04668]
118905941: left-right determination factor 2-like isoform X1 [K04668]
ACVR2A (118897886): activin receptor type-2A [K04670; EC 2.7.11.30]
BMPR2 (118897810): bone morphogenetic protein receptor type-2 isoform X1 [K04671; EC 2.7.11.30]
AMHR2 (118902450): anti-Muellerian hormone type-2 receptor isoform X1 [K04672; EC 2.7.11.30]
BMPR1A (118882590): bone morphogenetic protein receptor type-1A [K04673; EC 2.7.11.30]
TGFBR1 (118896926): TGF-beta receptor type-1 isoform X1 [K04674; EC 2.7.11.30]
ACVR1 (118898176): activin receptor type-1 [K04675; EC 2.7.11.30]
SMAD1 (118895584): mothers against decapentaplegic homolog 1 [K04676]
SMAD6 (118890980): mothers against decapentaplegic homolog 6 [K04677]
SMURF1 (118880533): E3 ubiquitin-protein ligase SMURF1 isoform X1 [K04678; EC 2.3.2.26]
SMURF2 (118886505): E3 ubiquitin-protein ligase SMURF2 [K04678; EC 2.3.2.26]
ZFYVE9 (118885270): MAD, mothers against decapentaplegic interacting protein [K04679]
ZFYVE16 (118891702): MAD, mothers against decapentaplegic interacting protein [K04679]
ID1 (118881996): DNA-binding protein inhibitor ID-1 [K04680]
RBL1 (118881870): retinoblastoma-like protein 1 [K04681]
E2F5 (118883654): transcription factor E2F4/5 [K04682]
E2F4 (118885791): transcription factor E2F4/5 [K04682]
TFDP1 (118884142): transcription factor Dp-1 [K04683]
SP1 (118901868): transcription factor Sp1 [K04684]
CDKN2B (118896649): cyclin-dependent kinase inhibitor 2B [K04685]
PITX2 (118896161): paired-like homeodomain transcription factor 2 [K04686]
IFNG (118902104): interferon gamma [K04687]
RPS6KB1 (118886231): ribosomal protein S6 kinase beta-1 isoform X1 [K04688; EC 2.7.11.1]
RPS6KB2 (118898758): ribosomal protein S6 kinase beta-2 isoform X1 [K04688; EC 2.7.11.1]
HDAC1 (118882367): histone deacetylase 1 isoform X1 [K06067; EC 3.5.1.98]
HDAC2 (118905354): histone deacetylase 2 isoform X1 [K06067; EC 3.5.1.98]
TFRC (118894408): transferrin receptor protein 1 isoform X1 [K06503]
NEO1 (118890242): neogenin [K06766]
FBN1 (118889796): fibrillin 1 [K06825]
RGMB (118892830): RGM domain family member B [K06847]
FMOD (118904453): fibromodulin [K08121]
BAMBI (118890459): BMP and activin membrane-bound inhibitor [K10162]
SIN3A (118889727): paired amphipathic helix protein Sin3a isoform X1 [K11644]
TGFB1 (118885169): transforming growth factor beta-1 [K13375]
TGFB2 (118906756): transforming growth factor beta-2 [K13376]
TGFB3 (118891006): transforming growth factor beta-3 [K13377]
ACVR1B (118901903): activin receptor type-1B isoform X1 [K13567; EC 2.7.11.30]
ACVR1C (118898108): activin receptor type-1C [K13568; EC 2.7.11.30]
BMPR1B (118896016): bone morphogenetic protein receptor type-1B [K13578; EC 2.7.11.30]
ACVR2B (118903018): activin receptor type-2B isoform X1 [K13596; EC 2.7.11.30]
118893859: serotransferrin-like [K14736]
118894500: inhibitor of carbonic anhydrase-like [K14736]
BMP6 (118903711): bone morphogenetic protein 6 [K16620]
BMP7 (118881810): bone morphogenetic protein 7 [K16621]
118886240: bone morphogenetic protein 8 [K16622]
BMP8B (118905886): bone morphogenetic protein 8 [K16622]
SMAD5 (118892310): mothers against decapentaplegic homolog 5 [K16790]
SMAD9 (118884323): LOW QUALITY PROTEIN: mothers against decapentaplegic homolog 9 [K16791]
THBS1 (118889690): thrombospondin 1 [K16857]
ID2 (118906438): DNA-binding protein inhibitor ID-2 [K17693]
ID3 (118885423): DNA-binding protein inhibitor ID-3 [K17694]
ID4 (118904088): DNA-binding protein inhibitor ID-4 isoform X1 [K17695]
SKIL (118894303): ski-like protein isoform X1 [K18499]
118902196: LOW QUALITY PROTEIN: ski-like protein [K18499]
TGIF1 (118880156): homeobox protein TGIF1 [K19383]
LEMD3 (118902019): inner nuclear membrane protein Man1 [K19410]
TGIF2 (118880878): homeobox protein TGIF2 [K19553]
118882097: neuroblastoma suppressor of tumorigenicity 1 [K19558]
LTBP1 (118905915): latent-transforming growth factor beta-binding protein 1 isoform X1 [K19559]
GDF6 (118883740): growth differentiation factor 6 [K20012]
GDF7 (118906435): growth differentiation factor 7 [K20013]
BMP2 (118881854): bone morphogenetic protein 2 [K21283]
INHBB (118898443): inhibin beta B chain [K22687]
INHBC (118902308): inhibin beta C chain [K22688]
INHBE (118902359): inhibin beta E chain [K22689]
RGMA (118890612): repulsive guidance molecule A [K23096]
HJV (118885956): hemojuvelin [K23100]
HAMP (118884904): hepcidin [K23106]
GREM1 (118891173): gremlin [K23318]
THSD4 (118891016): thrombospondin type-1 domain-containing protein 4 isoform X1 [K23377]
SMAD3 (118890561): mothers against decapentaplegic homolog 3 isoform X1 [K23605]
TFR2 (118882086): transferrin receptor protein 2 [K23910]
IGSF1 (118888198): immunoglobulin superfamily member 1 [K26168]
EMP3 (118885745): epithelial membrane protein 3 [K26257]
LRRC32 (118899794): transforming growth factor beta activator LRRC32 [K26316]
NRROS (118894975): transforming growth factor beta activator LRRC33 [K26317]
SKI (118904106): Ski oncogene [K26503]
TMEM53 (118898297): transmembrane protein 53 [K28359]
